Lipoic acid metabolism - Brachybacterium halotolerans subsp. kimchii
KEGG pathway bhh00785
Organism: Brachybacterium halotolerans subsp. kimchii (Prokaryotes > Bacteria > Actinomycetota > Brachybacterium)
The steps and any description are KEGG's general ones. This genome's genes are matched to them by orthology.
Class: Metabolism > Metabolism of cofactors and vitamins

[Pyruvate oxidation, pyruvate => acetyl-CoA (module M00307, complete in this genome)]
Step 1: Pyruvate + Thiamin diphosphate => 2-(alpha-Hydroxyethyl)thiamine diphosphate. Pyruvate + Thiamin diphosphate <=> 2-(alpha-Hydroxyethyl)thiamine diphosphate + CO2 (R00014, EC 1.2.4.1). Catalysed by pyruvate dehydrogenase E1 component: aceE (Bra3105_01930).
Step 2: 2-(alpha-Hydroxyethyl)thiamine diphosphate + Enzyme N6-(lipoyl)lysine <=> [Dihydrolipoyllysine-residue acetyltransferase] S-acetyldihydrolipoyllysine + Thiamin diphosphate (R03270, EC 1.2.4.1). Catalysed by pyruvate dehydrogenase E1 component: aceE.
Step 3: [Dihydrolipoyllysine-residue acetyltransferase] S-acetyldihydrolipoyllysine => Acetyl-CoA + Enzyme N6-(dihydrolipoyl)lysine. Acetyl-CoA + Enzyme N6-(dihydrolipoyl)lysine <=> CoA + [Dihydrolipoyllysine-residue acetyltransferase] S-acetyldihydrolipoyllysine (R02569, EC 2.3.1.12). Catalysed by pyruvate dehydrogenase E2 component (dihydrolipoyllysine-residue acetyltransferase): sucB (Bra3105_02095).
- Alternative to steps 1-3: Pyruvate => Acetyl-CoA. Pyruvate + CoA + NAD+ <=> Acetyl-CoA + CO2 + NADH + H+ (R00209, EC 1.2.1.104). Catalysed by pyruvate dehydrogenase E1 component: aceE; dihydrolipoyl dehydrogenase: lpdA (Bra3105_02100); pyruvate dehydrogenase E2 component (dihydrolipoyllysine-residue acetyltransferase): sucB.
Step 4: Enzyme N6-(dihydrolipoyl)lysine <=> Enzyme N6-(lipoyl)lysine. Enzyme N6-(dihydrolipoyl)lysine + NAD+ <=> Enzyme N6-(lipoyl)lysine + NADH + H+ (R07618, EC 1.8.1.4). Catalysed by dihydrolipoyl dehydrogenase: lpdA.

[Lipoic acid biosynthesis, plants and bacteria, octanoyl-ACP => dihydrolipoyl-E2/H (module M00881, complete in this genome)]
Step 1: Octanoyl-[acp] => [Lipoyl-carrier protein E2]-N6-octanoyl-L-lysine. Octanoyl-[acp] + Lipoyl-carrier protein E2 <=> [Lipoyl-carrier protein E2]-N6-octanoyl-L-lysine + Acyl-carrier protein (R12427, EC 2.3.1.181). Catalysed by lipoyl(octanoyl) transferase: lipB (Bra3105_02085).
Step 2: [Lipoyl-carrier protein E2]-N6-octanoyl-L-lysine => Enzyme N6-(dihydrolipoyl)lysine. [Lipoyl-carrier protein E2]-N6-octanoyl-L-lysine + [Fe-S] cluster scaffold protein carrying a [4Fe-4S]2+ cluster + 2 S-Adenosyl-L-methionine + 2 Reduced [2Fe-2S] ferredoxin + 8 H+ <=> Enzyme N6-(dihydrolipoyl)lysine + [Fe-S] cluster scaffold protein + 2 Hydrogen sulfide + 4 Fe2+ + 2 L-Methionine + 2 5'-Deoxyadenosine + 2 Oxidized [2Fe-2S] ferredoxin (R12423, EC 2.8.1.8). Catalysed by lipoyl synthase: lipA (Bra3105_02080).
Step 3: From the substrate of step 1: Octanoyl-[acp] => [Glycine cleavage system H]-N6-octanoyl-L-lysine. Octanoyl-[acp] + Glycine cleavage system H <=> [Glycine cleavage system H]-N6-octanoyl-L-lysine + Acyl-carrier protein (R12428, EC 2.3.1.181). Catalysed by lipoyl(octanoyl) transferase: lipB.
Step 4: [Glycine cleavage system H]-N6-octanoyl-L-lysine => Dihydrolipoylprotein. [Glycine cleavage system H]-N6-octanoyl-L-lysine + [Fe-S] cluster scaffold protein carrying a [4Fe-4S]2+ cluster + 2 S-Adenosyl-L-methionine + 2 Reduced [2Fe-2S] ferredoxin + 8 H+ <=> Dihydrolipoylprotein + [Fe-S] cluster scaffold protein + 2 Hydrogen sulfide + 4 Fe2+ + 2 L-Methionine + 2 5'-Deoxyadenosine + 2 Oxidized [2Fe-2S] ferredoxin (R12424, EC 2.8.1.8). Catalysed by lipoyl synthase: lipA.

[Glycine cleavage system (module M00621, complete in this genome)]
Step 1: Glycine + Lipoylprotein <=> [Protein]-S8-aminomethyldihydrolipoyllysine + CO2 (R03425, EC 1.4.4.2). Catalysed by glycine cleavage system P protein (glycine dehydrogenase): gcvP (Bra3105_04220).
Step 2: [Protein]-S8-aminomethyldihydrolipoyllysine + Tetrahydrofolate <=> Dihydrolipoylprotein + 5,10-Methylenetetrahydrofolate + Ammonia (R04125, EC 2.1.2.10). Catalysed by glycine cleavage system T protein (aminomethyltransferase): gcvT (Bra3105_04230).
Step 3: Dihydrolipoylprotein <=> Lipoylprotein. Dihydrolipoylprotein + NAD+ <=> Lipoylprotein + NADH + H+ (R03815, EC 1.8.1.4). Catalysed by dihydrolipoyl dehydrogenase: lpdA.
Step 4: From the substrate of step 2: Glycine + Tetrahydrofolate => Ammonia + 5,10-Methylenetetrahydrofolate. Glycine + Tetrahydrofolate + NAD+ <=> 5,10-Methylenetetrahydrofolate + Ammonia + CO2 + NADH + H+ (R01221, EC 1.4.1.27). Catalysed by glycine cleavage system P protein (glycine dehydrogenase): gcvP; dihydrolipoyl dehydrogenase: lpdA; glycine cleavage system T protein (aminomethyltransferase): gcvT; glycine cleavage system H protein: gcvH (Bra3105_04225).

[Further reactions]
- Links Enzyme N6-(dihydrolipoyl)lysine + 2-Methylpropanoyl-CoA and [Dihydrolipoyllysine-residue (2-methylpropanoyl)transferase] S-(2-methylpropanoyl)dihydrolipoyllysine. 2-Methylpropanoyl-CoA + Enzyme N6-(dihydrolipoyl)lysine <=> CoA + [Dihydrolipoyllysine-residue (2-methylpropanoyl)transferase] S-(2-methylpropanoyl)dihydrolipoyllysine (R02662, EC 2.3.1.168). Catalysed by 2-oxoisovalerate dehydrogenase E2 component (dihydrolipoyl transacylase): Bra3105_07130.
- Links Enzyme N6-(dihydrolipoyl)lysine + (S)-2-Methylbutanoyl-CoA and [Dihydrolipoyllysine-residue (2-methylpropanoyl)transferase] S-(2-methylbutanoyl)dihydrolipoyllysine. (S)-2-Methylbutanoyl-CoA + Enzyme N6-(dihydrolipoyl)lysine <=> CoA + [Dihydrolipoyllysine-residue (2-methylpropanoyl)transferase] S-(2-methylbutanoyl)dihydrolipoyllysine (R03174, EC 2.3.1.168). Catalysed by 2-oxoisovalerate dehydrogenase E2 component (dihydrolipoyl transacylase): Bra3105_07130.
- Links Enzyme N6-(dihydrolipoyl)lysine + 3-Methylbutanoyl-CoA and [Dihydrolipoyllysine-residue (2-methylpropanoyl)transferase] S-(3-methylbutanoyl)dihydrolipoyllysine. 3-Methylbutanoyl-CoA + Enzyme N6-(dihydrolipoyl)lysine <=> CoA + [Dihydrolipoyllysine-residue (2-methylpropanoyl)transferase] S-(3-methylbutanoyl)dihydrolipoyllysine (R04097, EC 2.3.1.168). Catalysed by 2-oxoisovalerate dehydrogenase E2 component (dihydrolipoyl transacylase): Bra3105_07130.
- 2-Oxoglutarate + Thiamin diphosphate => 3-Carboxy-1-hydroxypropyl-ThPP. 2-Oxoglutarate + Thiamin diphosphate <=> 3-Carboxy-1-hydroxypropyl-ThPP + CO2 (R00621, EC 1.2.4.2). Catalysed by multifunctional 2-oxoglutarate metabolism enzyme: Bra3105_00525.
- 3-Carboxy-1-hydroxypropyl-ThPP + Enzyme N6-(lipoyl)lysine <=> [Dihydrolipoyllysine-residue succinyltransferase] S-succinyldihydrolipoyllysine + Thiamin diphosphate (R03316, EC 1.2.4.2). Catalysed by multifunctional 2-oxoglutarate metabolism enzyme: Bra3105_00525.
- Links Thiamin diphosphate + 3-Methyl-2-oxobutanoic acid and 2-Methyl-1-hydroxypropyl-ThPP. 3-Methyl-2-oxobutanoic acid + Thiamin diphosphate <=> 2-Methyl-1-hydroxypropyl-ThPP + CO2 (R07599, EC 1.2.4.4). Catalysed by 2-oxoisovalerate dehydrogenase E1 component subunit alpha: Bra3105_07140; 2-oxoisovalerate dehydrogenase E1 component subunit beta: Bra3105_07135.
- Links 2-Methyl-1-hydroxypropyl-ThPP + Enzyme N6-(lipoyl)lysine and Thiamin diphosphate + [Dihydrolipoyllysine-residue (2-methylpropanoyl)transferase] S-(2-methylpropanoyl)dihydrolipoyllysine. 2-Methyl-1-hydroxypropyl-ThPP + Enzyme N6-(lipoyl)lysine <=> [Dihydrolipoyllysine-residue (2-methylpropanoyl)transferase] S-(2-methylpropanoyl)dihydrolipoyllysine + Thiamin diphosphate (R07600, EC 1.2.4.4). Catalysed by 2-oxoisovalerate dehydrogenase E1 component subunit alpha: Bra3105_07140; 2-oxoisovalerate dehydrogenase E1 component subunit beta: Bra3105_07135.
- Links Thiamin diphosphate + 4-Methyl-2-oxopentanoate and 3-Methyl-1-hydroxybutyl-ThPP. 4-Methyl-2-oxopentanoate + Thiamin diphosphate <=> 3-Methyl-1-hydroxybutyl-ThPP + CO2 (R07601, EC 1.2.4.4). Catalysed by 2-oxoisovalerate dehydrogenase E1 component subunit alpha: Bra3105_07140; 2-oxoisovalerate dehydrogenase E1 component subunit beta: Bra3105_07135.
- Links 3-Methyl-1-hydroxybutyl-ThPP + Enzyme N6-(lipoyl)lysine and Thiamin diphosphate + [Dihydrolipoyllysine-residue (2-methylpropanoyl)transferase] S-(3-methylbutanoyl)dihydrolipoyllysine. 3-Methyl-1-hydroxybutyl-ThPP + Enzyme N6-(lipoyl)lysine <=> [Dihydrolipoyllysine-residue (2-methylpropanoyl)transferase] S-(3-methylbutanoyl)dihydrolipoyllysine + Thiamin diphosphate (R07602, EC 1.2.4.4). Catalysed by 2-oxoisovalerate dehydrogenase E1 component subunit alpha: Bra3105_07140; 2-oxoisovalerate dehydrogenase E1 component subunit beta: Bra3105_07135.
- Links Thiamin diphosphate + (S)-3-Methyl-2-oxopentanoic acid and 2-Methyl-1-hydroxybutyl-ThPP. (S)-3-Methyl-2-oxopentanoic acid + Thiamin diphosphate <=> 2-Methyl-1-hydroxybutyl-ThPP + CO2 (R07603, EC 1.2.4.4). Catalysed by 2-oxoisovalerate dehydrogenase E1 component subunit alpha: Bra3105_07140; 2-oxoisovalerate dehydrogenase E1 component subunit beta: Bra3105_07135.
- Links 2-Methyl-1-hydroxybutyl-ThPP + Enzyme N6-(lipoyl)lysine and Thiamin diphosphate + [Dihydrolipoyllysine-residue (2-methylpropanoyl)transferase] S-(2-methylbutanoyl)dihydrolipoyllysine. 2-Methyl-1-hydroxybutyl-ThPP + Enzyme N6-(lipoyl)lysine <=> [Dihydrolipoyllysine-residue (2-methylpropanoyl)transferase] S-(2-methylbutanoyl)dihydrolipoyllysine + Thiamin diphosphate (R07604, EC 1.2.4.4). Catalysed by 2-oxoisovalerate dehydrogenase E1 component subunit alpha: Bra3105_07140; 2-oxoisovalerate dehydrogenase E1 component subunit beta: Bra3105_07135.
- [Dihydrolipoyllysine-residue succinyltransferase] S-succinyldihydrolipoyllysine => Succinyl-CoA + Enzyme N6-(dihydrolipoyl)lysine. Succinyl-CoA + Enzyme N6-(dihydrolipoyl)lysine <=> CoA + [Dihydrolipoyllysine-residue succinyltransferase] S-succinyldihydrolipoyllysine (R02570, EC 2.3.1.61). Catalysed by multifunctional 2-oxoglutarate metabolism enzyme: Bra3105_00525.
- (R)-Lipoate => Lipoyl-AMP. ATP + (R)-Lipoate <=> Diphosphate + Lipoyl-AMP (R07770, EC 6.3.1.20). Catalysed by lipoate---protein ligase: Bra3105_05525.
- Octanoic acid => [Lipoyl-carrier protein E2]-N6-octanoyl-L-lysine. ATP + Octanoic acid + Lipoyl-carrier protein E2 <=> [Lipoyl-carrier protein E2]-N6-octanoyl-L-lysine + AMP + Diphosphate (R12429, EC 6.3.1.20). Catalysed by lipoate---protein ligase: Bra3105_05525.
- (R)-Lipoate => Lipoylprotein. ATP + (R)-Lipoate + Glycine cleavage system H <=> Lipoylprotein + AMP + Diphosphate (R12433, EC 6.3.1.20). Catalysed by lipoate---protein ligase: Bra3105_05525.
- Dihydrolipoate => Dihydrolipoyl-AMP. ATP + Dihydrolipoate <=> Dihydrolipoyl-AMP + Diphosphate (R12434). Catalysed by lipoate---protein ligase: Bra3105_05525.
- (R)-Lipoate => Enzyme N6-(lipoyl)lysine. ATP + (R)-Lipoate + Lipoyl-carrier protein E2 <=> Enzyme N6-(lipoyl)lysine + AMP + Diphosphate (R12449, EC 6.3.1.20). Catalysed by lipoate---protein ligase: Bra3105_05525.

[Modules complete in this genome]
- Glycine cleavage system (M00621)
- Pyruvate oxidation, pyruvate => acetyl-CoA (M00307)
- Lipoic acid biosynthesis, plants and bacteria, octanoyl-ACP => dihydrolipoyl-E2/H (M00881)
